# Endocytosis - Oryza brachyantha (malo sina)
KEGG pathway obr04144
Organism: Oryza brachyantha (malo sina) (Eukaryotes > Plants > Monocots > Grass family)
Derived from the reference map by orthology, which does not show that the pathway is active here.
Class: Cellular Processes > Transport and catabolism

Endocytosis is a mechanism for cells to remove ligands, nutrients, and plasma membrane (PM) proteins, and lipids from the cell surface, bringing them into the cell interior. Transmembrane proteins entering through clathrin-dependent endocytosis (CDE) have sequences in their cytoplasmic domains that bind to the APs (adaptor-related protein complexes) and enable their rapid removal from the PM. In addition to APs and clathrin, there are numerous accessory proteins including dynamin. Depending on the various proteins that enter the endosome membrane, these cargoes are sorted to distinct destinations. Some cargoes, such as nutrient receptors, are recycled back to the PM. Ubiquitylated membrane proteins, such as activated growth-factor receptors, are sorted into intraluminal vesicles and eventually end up in the lysosome lumen via multivesicular endosomes (MVEs). There are distinct mechanisms of clathrin-independent endocytosis (CIE) depending upon the cargo and the cell type.

## Interactions and regulation (reference wiring, genes placed by orthology)
- Key: -> activation, -| inhibition, => induced expression, =| repressed expression, --- binding, -+- dissociation, ..> indirect effect, -/- lost interaction, ... state change.
- 102704183 [CHMP5]/102707490 [CHMP5] --- 102710338 [VPS4]
- 102710338 [VPS4] --- 102700247 [VTA1]
- 102717562 [CHMP7] --- 102717348 [CHMP4A_B] group (102717348 [CHMP4A_B], 102717182 [CHMP4A_B], 102704282 [CHMP4A_B], 102710355 [CHMP4A_B])
- 102717348 [CHMP4A_B] group --- 102703622 [PDCD6IP]/102704586 [PDCD6IP]
- 102709655 [CHMP1] --- the complex of 102710338 [VPS4] + 102700247 [VTA1]; 102722287 [CHMP2A] group (102722287 [CHMP2A], 102721460 [CHMP2A], 102701948 [CHMP2A], 102716072 [CHMP2B])

## Genes
- 102703841: phosphatidylinositol 4-phosphate 5-kinase 9 [K00889; EC 2.7.1.68]
- 102703570: phosphatidylinositol 4-phosphate 5-kinase 6-like [K00889; EC 2.7.1.68]
- 102719936: phosphatidylinositol 4-phosphate 5-kinase 1-like [K00889; EC 2.7.1.68]
- 102702176: phosphatidylinositol 4-phosphate 5-kinase 1 isoform X1 [K00889; EC 2.7.1.68]
- 102706640: phosphatidylinositol 4-phosphate 5-kinase 1 [K00889; EC 2.7.1.68]
- 102717174: phosphatidylinositol 4-phosphate 5-kinase 6 [K00889; EC 2.7.1.68]
- 102702793: phosphatidylinositol 4-phosphate 5-kinase 6 isoform X2 [K00889; EC 2.7.1.68]
- 102720843: phosphatidylinositol 4-phosphate 5-kinase 6-like isoform X2 [K00889; EC 2.7.1.68]
- 102721888: phospholipase D zeta 1-like [K01115; EC 3.1.4.4]
- 102710339: phospholipase D alpha 1 [K01115; EC 3.1.4.4]
- 102708773: phospholipase D delta-like [K01115; EC 3.1.4.4]
- 102707309: phospholipase D alpha 1-like [K01115; EC 3.1.4.4]
- 102711051: phospholipase D alpha 1-like [K01115; EC 3.1.4.4]
- 102706828: phospholipase D delta-like [K01115; EC 3.1.4.4]
- 102722297: phospholipase D zeta 1-like isoform X2 [K01115; EC 3.1.4.4]
- 102712182: phospholipase D alpha 2-like [K01115; EC 3.1.4.4]
- 102712457: phospholipase D alpha 2-like [K01115; EC 3.1.4.4]
- 102703136: phospholipase D delta-like [K01115; EC 3.1.4.4]
- 102713915: phospholipase D alpha 2-like isoform X2 [K01115; EC 3.1.4.4]
- 102715000: LOW QUALITY PROTEIN: phospholipase D gamma 1-like [K01115; EC 3.1.4.4]
- 102714193: phospholipase D alpha 2 [K01115; EC 3.1.4.4]
- 102710431: phospholipase D alpha 1-like [K01115; EC 3.1.4.4]
- 102709488: phospholipase D alpha 1-like [K01115; EC 3.1.4.4]
- 102708364: phospholipase D delta [K01115; EC 3.1.4.4]
- 102707805: phospholipase D gamma 1-like [K01115; EC 3.1.4.4]
- 102699573: dynamin-2A-like [K01528; EC 3.6.5.5]
- 102708807: dynamin-2A-like [K01528; EC 3.6.5.5]
- 102709195: dynamin-2A-like isoform X1 [K01528; EC 3.6.5.5]
- 102707624: clathrin heavy chain 1-like [K04646]
- 102716461: clathrin heavy chain 1 [K04646]
- 102708219: AP-2 complex subunit alpha-2-like [K11824]
- 102720402: AP-2 complex subunit mu [K11826]
- 102706338: AP-2 complex subunit sigma [K11827]
- 102706607: clathrin interactor EPSIN 1-like isoform X1 [K12471]
- 102708411: clathrin interactor EPSIN 2 [K12471]
- 102707669: clathrin interactor EPSIN 1-like [K12471]
- 102714488: epsin-3-like [K12471]
- 102699666: protein EARLY-RESPONSIVE TO DEHYDRATION 7, chloroplastic [K19366]
- 102721935: protein EARLY-RESPONSIVE TO DEHYDRATION 7, chloroplastic-like [K19366]
- 102713760: actin-related protein 2 [K17260]
- 102717494: actin-related protein 3 isoform X2 [K18584]
- 102702120: actin-related protein 3-like [K18584]
- 102719460: actin-related protein 2/3 complex subunit 1B-like [K05757]
- 102711476: actin-related protein 2/3 complex subunit 2A [K05758]
- 102704235: actin-related protein 2/3 complex subunit 2B-like isoform X1 [K05758]
- 102705784: actin-related protein 2/3 complex subunit 3 [K05756]
- 102711684: actin-related protein 2/3 complex subunit 4 [K05755]
- 102704560: actin-related protein 2/3 complex subunit 5A [K05754]
- 102711350: stromal 70 kDa heat shock-related protein, chloroplastic [K03283]
- 102714815: heat shock 70 kDa protein 4-like [K03283]
- 102713993: heat shock cognate 70 kDa protein-like [K03283]
- 102715650: heat shock cognate 70 kDa protein-like [K03283]
- 107303377: heat shock cognate 70 kDa protein-like [K03283]
- 102702055: heat shock 70 kDa protein 4 [K03283]
- 102702507: heat shock cognate 70 kDa protein 2 [K03283]
- 102701680: heat shock cognate 70 kDa protein 2 [K03283]
- 102713675: heat shock cognate 70 kDa protein-like [K03283]
- 102719825: stromal 70 kDa heat shock-related protein, chloroplastic-like [K03283]
- 102703529: heat shock cognate 70 kDa protein-like [K03283]
- 107305215: heat shock cognate 70 kDa protein-like [K03283]
- 102710415: WASH complex subunit 4-like isoform X1 [K18465]
- 102722011: WASH complex subunit 5-like [K18464]
- 102720870: WASH complex subunit 3-like [K18463]
- 102719408: F-actin-capping protein subunit alpha [K10364]
- 102721152: probable F-actin-capping protein subunit beta [K10365]
- 102716096: vacuolar protein sorting-associated protein 29 [K18467]
- 102701042: vacuolar protein sorting-associated protein 26A-like isoform X1 [K18466]
- 102705954: vacuolar protein sorting-associated protein 26A-like [K18466]
- 102723042: vacuolar protein sorting-associated protein 35B [K18468]
- 102717105: AMSH-like ubiquitin thioesterase 2 [K11866; EC 3.4.19.12]
- 102705380: AMSH-like ubiquitin thioesterase 3 [K11866; EC 3.4.19.12]
- 102712024: AMSH-like ubiquitin thioesterase 3 isoform X1 [K11866; EC 3.4.19.12]
- 102712302: AMSH-like ubiquitin thioesterase 3 [K11866; EC 3.4.19.12]
- 102711749: ras-related protein Rab7 [K07897; EC 3.6.5.2]
- 102699437: ras-related protein Rab7 [K07897; EC 3.6.5.2]
- 102699784: ras-related protein Rab7-like [K07897; EC 3.6.5.2]
- 102706475: ras-related protein Rab7 isoform X1 [K07897; EC 3.6.5.2]
- 102714892: protein ELC-like [K12183]
- 102721213: vacuolar protein sorting-associated protein 28 homolog 1 [K12184]
- 102715187: vacuolar protein-sorting-associated protein 37 homolog 1-like isoform X1 [K12185]
- 102714802: vacuolar protein-sorting-associated protein 37 homolog 1-like isoform X2 [K12185]
- 102717369: vacuolar protein sorting-associated protein 22 homolog 1 [K12188]
- 102722721: vacuolar protein sorting-associated protein 36 [K12190]
- 102715705: vacuolar protein sorting-associated protein 25 [K12189]
- 102717215: vacuolar protein sorting-associated protein 20 homolog 2-like [K12195]
- 102717348: vacuolar protein sorting-associated protein 32 homolog 2 [K12194]
- 102717182: vacuolar protein sorting-associated protein 32 homolog 2-like [K12194]
- 102704282: vacuolar protein sorting-associated protein 32 homolog 2-like isoform X2 [K12194]
- 102710355: vacuolar protein sorting-associated protein 32 homolog 2-like [K12194]
- 102704956: vacuolar protein sorting-associated protein 24 homolog 1-like [K12193]
- 102717359: vacuolar protein sorting-associated protein 24 homolog 1-like [K12193]
- 102722287: vacuolar protein sorting-associated protein 2 homolog 2 [K12191]
- 102721460: vacuolar protein sorting-associated protein 2 homolog 1-like [K12191]
- 102701948: vacuolar protein sorting-associated protein 2 homolog 1-like [K12191]
- 102716072: vacuolar protein sorting-associated protein 2 homolog 3 isoform X1 [K12192]
- 102717562: uncharacterized protein LOC102717562 [K15053]
- 102710338: protein SUPPRESSOR OF K(+) TRANSPORT GROWTH DEFECT 1 [K12196]
- 102700247: protein HOMOLOG OF MAMMALIAN LYST-INTERACTING PROTEIN 5 [K12199]
- 102709655: ESCRT-related protein CHMP1 [K12197]
- 102704183: vacuolar protein sorting-associated protein 60.1-like isoform X1 [K12198]
- 102707490: vacuolar protein sorting-associated protein 60.2-like [K12198]
- 102703622: vacuolar-sorting protein BRO1 [K12200]
- 102704586: vacuolar-sorting protein BRO1-like [K12200]
- 102703248: maspardin [K19367]
- 102721510: sorting nexin 1 [K17917]
- 102716142: ras-related protein Rab5-like [K07889]
- 102709418: ras-related protein Rab5A [K07889]
- 102716285: EH domain-containing protein 1-like [K12483]
- 102707863: EH domain-containing protein 1-like isoform X1 [K12483]
- 102718374: EH domain-containing protein 1-like [K12483]
- 102716759: vacuolar protein sorting-associated protein 45 homolog [K12479]
- 102715208: ras-related protein RABE1c [K07901]
- 102709912: ras-related protein RABE1c [K07901]
- 102707978: ras-related protein RABE1d-like [K07901]
- 102721747: ras-related protein RABE1c-like [K07901]
- 102716456: ras-related protein RIC2-like [K07904]
- 102710353: ras-related protein Rab2BV-like [K07904]
- 102707662: ras-related protein RABA2a-like [K07904]
- 102706755: ras-related protein RIC2-like [K07904]
- 102710588: ras-related protein RABA2a-like [K07904]
- 102710885: ras-related protein RIC2 [K07904]
- 102701742: ras-related protein RABA5a [K07904]
- 102715480: ras-related protein RGP2 [K07904]
- 102713810: ras-related protein Rab2BV [K07904]
- 102719684: ras-related protein RABA3-like [K07904]
- 102717086: ras-related protein RABA5c-like [K07904]
- 102720743: ras-related protein Rab11D-like [K07904]
- 102699429: ras-related protein RGP1 [K07904]
- 102707803: ras-related protein RABA3 [K07904]
- 102711558: ras-related protein RABA1f-like [K07904]
- 102722859: ras-related protein RABA1f [K07904]
- 102709805: probable ADP-ribosylation factor GTPase-activating protein AGD11 [K12486]
- 102705499: ADP-ribosylation factor GTPase-activating protein AGD12-like isoform X1 [K12486]
- 102701696: ADP-ribosylation factor GTPase-activating protein AGD12-like isoform X2 [K12486]
- 102722400: probable ADP-ribosylation factor GTPase-activating protein AGD11 isoform X1 [K12486]
- 102718844: ADP-ribosylation factor GTPase-activating protein AGD12 isoform X1 [K12486]
- 102703320: ADP-ribosylation factor GTPase-activating protein AGD5 isoform X2 [K12486]
- 102722183: ADP-ribosylation factor GTPase-activating protein AGD2-like isoform X1 [K12489]
- 102713207: ADP-ribosylation factor GTPase-activating protein AGD3-like [K12489]
- 102704833: ADP-ribosylation factor GTPase-activating protein AGD3-like [K12489]
- 102707664: probable ADP-ribosylation factor GTPase-activating protein AGD6 [K12492]
- 102711964: probable ADP-ribosylation factor GTPase-activating protein AGD9 [K12493]
- 102704838: probable ADP-ribosylation factor GTPase-activating protein AGD8 [K12493]
- 102715545: brefeldin A-inhibited guanine nucleotide-exchange protein 1 [K18442]
- 102704683: brefeldin A-inhibited guanine nucleotide-exchange protein 2 [K18442]
- 102700632: brefeldin A-inhibited guanine nucleotide-exchange protein 1-like [K18442]
- 102711131: ARF guanine-nucleotide exchange factor GNOM-like [K18443]
- 102721831: ARF guanine-nucleotide exchange factor GNL2 [K18443]
- 102705893: ARF guanine-nucleotide exchange factor GNOM [K18443]
- 102722441: ADP-ribosylation factor 2 [K07937]
- 102702606: ADP-ribosylation factor 2-like [K07937]
- 102707589: ADP-ribosylation factor 2 isoform X2 [K07937]
- 102703382: ADP-ribosylation factor 1-like [K07937]
- 102717078: ADP-ribosylation factor 1 [K07937]
- 102705918: ADP-ribosylation factor-like isoform X2 [K07937]
- 102719735: ADP-ribosylation factor-like isoform X1 [K07937]
- 102703460: ADP-ribosylation factor-like [K07937]
- 102702599: ADP-ribosylation factor [K07937]

## Compounds on the reference map, across all species
GDP; GTP; 1-Phosphatidyl-1D-myo-inositol 3-phosphate; 1-Phosphatidyl-D-myo-inositol 4,5-bisphosphate; Phosphatidylinositol-3,4,5-trisphosphate; 1-Phosphatidyl-1D-myo-inositol 3,5-bisphosphate

## Related pathways
- Phosphatidylinositol signaling system; SNARE interactions in vesicular transport
